Valine, leucine and isoleucine degradation in Cronobacter turicensis (strain DSM 18703 / LMG 23827 / z3032)
Subsystem of Path2Models BMID000000141663, a genome-scale metabolic model of Cronobacter turicensis (strain DSM 18703 / LMG 23827 / z3032). It holds 20 reactions and 20 genes.
The model assigns no subsystems; reactions are grouped by the KEGG pathway of their KEGG reaction, so a group may be only a fragment of its pathway. Arrows are two-way because the pipeline did not curate directions.

- CoA + acetoacetyl-CoA(4-) <=> 2 acetyl-CoA(4-) in the intracellular. Acetyl-CoA:acetyl-CoA C-acetyltransferase (EC 2.3.1.16, 2.3.1.9), encoded by CTU_34080.
- CoA + 2-methylacetoacetyl-CoA(4-) <=> acetyl-CoA(4-) + propionyl-CoA(4-) in the intracellular. acetyl-CoA:propanoyl-CoA 2-C-acetyltransferase (EC 2.3.1.16, 2.3.1.9), encoded by CTU_02760 or CTU_29630.
- CoA + NAD(+) + (S)-methylmalonate semialdehyde <=> NADH(2-) + CO(2) + propionyl-CoA(4-) in the intracellular. (S)-Methylmalonate semialdehyde:NAD+ oxidoreductase (CoA-propanoylating) (EC 1.2.1.27), encoded by CTU_08920.
- 2 H(+) + (S)-3-methyl-2-oxovalerate + Thiamine diphosphate <=> CO(2) + 2-Methyl-1-hydroxybutyl-TPP in the intracellular. R07603 (EC 1.2.4.4), encoded by CTU_07510.
- H(+) + [Dihydrolipoyllysine-residue (2-methylpropanoyl)transferase] S-(2-methylbutanoyl)dihydrolipoyllysine + Thiamine diphosphate <=> 2-Methyl-1-hydroxybutyl-TPP + Enzyme N6-(lipoyl)lysine in the intracellular. R07604 (EC 1.2.4.4), encoded by CTU_07510.
- H(+) + NADH(2-) + Enzyme N6-(lipoyl)lysine <=> dihydrolipoylprotein + NAD(+) in the intracellular. enzyme N6-(dihydrolipoyl)lysine:NAD+ oxidoreductase (EC 1.8.1.4), encoded by CTU_07510 or CTU_13320 or CTU_13330 or CTU_07490 or CTU_07500.
- dihydrolipoylprotein + 2-methylbutanoyl-CoA <=> CoA + [Dihydrolipoyllysine-residue (2-methylpropanoyl)transferase] S-(2-methylbutanoyl)dihydrolipoyllysine in the intracellular. (S)-2-methylbutanoyl-CoA:enzyme N6-(dihydrolipoyl)lysine S-(2-methylbutanoyl)transferase (EC 2.3.1.168), encoded by CTU_07510.
- 3-hydroxy-2-isobutyrate + NAD(+) <=> H(+) + NADH(2-) + (S)-methylmalonate semialdehyde in the intracellular. 3-Hydroxy-2-methylpropanoate:NAD+ oxidoreductase (EC 1.1.1.31, 1.1.1.35), encoded by CTU_02770 or CTU_29620 or MetaCyc_GI0P_2142_MONOMER or MetaCyc_GI0P_4275_MONOMER.
- H2O + NAD(+) + (S)-methylmalonate semialdehyde <=> 2 H(+) + NADH(2-) + methylmalonate(2-) in the intracellular. (S)-Methylmalonate semialdehyde:NAD+ oxidoreductase (EC 1.2.1.3), encoded by CTU_22770.
- H(+) + NADH(2-) + 2-methylacetoacetyl-CoA(4-) <=> (2S,3S)-3-hydroxy-2-methylbutanoyl-CoA(4-) + NAD(+) in the intracellular. (2S,3S)-3-hydroxy-2-methylbutanoyl-CoA:NAD+ oxidoreductase (EC 1.1.1.178, 1.1.1.35), encoded by CTU_02770 or CTU_29620.
- H2O + 2-methylbut-2-enoyl-CoA <=> (2S,3S)-3-hydroxy-2-methylbutanoyl-CoA(4-) in the intracellular. (2S,3S)-3-Hydroxy-2-methylbutanoyl-CoA hydro-liase (EC 4.2.1.17), encoded by CTU_02770 or CTU_29620.
- H(+) + NADH(2-) + NH4(+) + 4-methyl-2-oxopentanoate <=> L-leucine zwitterion + H2O + NAD(+) in the intracellular. L-leucine:NAD+ oxidoreductase (deaminating) (EC 1.4.1.9), encoded by CTU_02090.
- 4-methyl-2-oxopentanoate + L-glutamate <=> L-leucine zwitterion + 2-oxoglutarate in the intracellular. L-Leucine:2-oxoglutarate aminotransferase (EC 2.6.1.42, 2.6.1.6, 2.6.1.67), encoded by CTU_02090 or MetaCyc_GI0P_217_MONOMER.
- 3-methyl-2-oxobutanoate + L-glutamate <=> L-valine zwitterion + 2-oxoglutarate in the intracellular. L-Valine:2-oxoglutarate aminotransferase (EC 2.6.1.42, 2.6.1.6), encoded by CTU_02090 or CTU_29160 or CTU_40810 or MetaCyc_GI0P_217_MONOMER.
- 2-oxoglutarate + L-isoleucine zwitterion <=> (S)-3-methyl-2-oxovalerate + L-glutamate in the intracellular. L-Isoleucine:2-oxoglutarate aminotransferase (EC 2.6.1.42, 2.6.1.67), encoded by CTU_02090 or MetaCyc_GI0P_217_MONOMER.
- H2O + L-isoleucine zwitterion + dioxygen <=> NH4(+) + hydrogen peroxide + (S)-3-methyl-2-oxovalerate in the intracellular. L-Isoleucine:oxygen oxidoreductase (deaminating) (EC 1.4.3.2), encoded by CTU_02090.
- H(+) + NADH(2-) + NH4(+) + 3-methyl-2-oxobutanoate <=> L-valine zwitterion + H2O + NAD(+) in the intracellular. L-Valine:NAD+ oxidoreductase(deaminating) (EC 1.4.1.23, 1.4.1.9), encoded by CTU_02090 or CTU_29160 or CTU_40810.
- 2-oxoglutarate + (S)-3-aminoisobutyric acid zwitterion <=> L-glutamate + (S)-methylmalonate semialdehyde in the intracellular. L-3-amino-isobutanoate:2-oxoglutarate aminotransferase (EC 2.6.1.22), encoded by CTU_27120 or MetaCyc_GI0P_2780_MONOMER.
- H2O + 3-methylbut-2-enoyl-CoA <=> 3-hydroxyisovaleryl-CoA in the intracellular. 3-Hydroxyisopentyl-CoA hydro-lyase (EC 4.2.1.17), encoded by CTU_02770 or CTU_29620.
- H2O + methacrylyl-CoA <=> (S)-3-hydroxyisobutyryl-CoA in the intracellular. (S)-3-Hydroxyisobutyryl-CoA hydro-lyase (EC 4.2.1.17), encoded by CTU_02770 or CTU_29620.